GDP-L-fucose biosynthesis via de novo pathway in Ruminiclostridium papyrosolvens DSM 2782

Class: Nucleotide-sugar biosynthesis. Proteins placed by automatic annotation (unreviewed entries).

Sub-pathway: GDP-L-fucose from GDP-alpha-D-mannose
Step 2 of 2: GDP-L-fucose synthase (EC 1.1.1.271). Genes: fcl (Cpap_1398, F1TFD4)
  GDP-beta-L-fucose + NADP(+) = GDP-4-dehydro-alpha-D-rhamnose + NADPH + H(+) [RHEA:18885]
